Phenylalanine metabolism in Roseburia inulinivorans ERR1022345
Subsystem of AGORA2 Roseburia inulinivorans ERR1022345, a genome-scale metabolic model of Roseburia inulinivorans ERR1022345, version 2.01. It holds 10 reactions and 15 genes.

1. 3-deoxy-D-arabino-heptulosonate 7-phosphate synthetase (DDPA), EC 4.1.2.15
   D-Erythrose 4-phosphate + H2O + Phosphoenolpyruvate => 2-Dehydro-3-deoxy-D-arabino-heptonate 7-phosphate + phosphate  (cytosol)
   Genes: unknown gene and (ERR1022345.contigs.RAST.CDS.1153 or ERR1022345.contigs.RAST.CDS.3367) and unknown gene

2. 3-dehydroquinate synthase (DHQS), EC 4.2.3.4
   2-Dehydro-3-deoxy-D-arabino-heptonate 7-phosphate => 3-Dehydroquinate + phosphate  (cytosol)
   Genes: ERR1022345.contigs.RAST.CDS.2393

3. 3-dehydroquinate dehydratase, irreversible (DHQTi), EC 4.2.1.10
   3-Dehydroquinate => 3-Dehydroshikimate + H2O  (cytosol)
   Genes: ERR1022345.contigs.RAST.CDS.2859 or ERR1022345.contigs.RAST.CDS.3369

4. shikimate dehydrogenase (SHK3Dr), EC 1.1.1.25
   3-Dehydroshikimate + H+ + NADPH <=> NADP+ + Shikimate  (cytosol)
   Genes: ERR1022345.contigs.RAST.CDS.2861 or ERR1022345.contigs.RAST.CDS.2872

5. shikimate kinase (SHKK), EC 2.7.1.71
   ATP + Shikimate => ADP + H+ + Shikimate 5-phosphate  (cytosol)
   Genes: ERR1022345.contigs.RAST.CDS.2853 or ERR1022345.contigs.RAST.CDS.2546

6. 3-phosphoshikimate 1-carboxyvinyltransferase (PSCVT), EC 2.5.1.19
   Phosphoenolpyruvate + Shikimate 5-phosphate <=> 5-O-(1-Carboxyvinyl)-3-phosphoshikimate + phosphate  (cytosol)
   Genes: ERR1022345.contigs.RAST.CDS.3331

7. chorismate synthase (CHORS), EC 4.2.3.5
   5-O-(1-Carboxyvinyl)-3-phosphoshikimate => chorismate + phosphate  (cytosol)
   Genes: ERR1022345.contigs.RAST.CDS.3330

8. L-arogenate:2-oxoglutarate aminotransferase (LARGNAT), EC 2.6.1.57
   L-Arogenate + Oxaloacetate <=> L-aspartate + Prephenate  (cytosol)
   Genes: ERR1022345.contigs.RAST.CDS.3626 or ERR1022345.contigs.RAST.CDS.350

9. prephenate dehydratase (PPNDH), EC 4.2.1.51
   H+ + Prephenate => CO2 + H2O + keto-phenylpyruvate  (cytosol)
   Genes: ERR1022345.contigs.RAST.CDS.3527

10. Phenylalanine Transaminase (PHETA1), EC 2.6.1.1, 2.6.1.42, 2.6.1.5, 2.6.1.57, 2.6.1.58, 2.6.1.9
   2-Oxoglutarate + L-phenylalanine <=> L-glutamate + keto-phenylpyruvate  (cytosol)
   Genes: ERR1022345.contigs.RAST.CDS.3626 or ((ERR1022345.contigs.RAST.CDS.350 or ERR1022345.contigs.RAST.CDS.3627) and ERR1022345.contigs.RAST.CDS.350)

Genes: ERR1022345.contigs.RAST.CDS.3330, ERR1022345.contigs.RAST.CDS.1153, ERR1022345.contigs.RAST.CDS.3367, ERR1022345.contigs.RAST.CDS.2393, ERR1022345.contigs.RAST.CDS.2859, ERR1022345.contigs.RAST.CDS.3369, ERR1022345.contigs.RAST.CDS.3626, ERR1022345.contigs.RAST.CDS.350, ERR1022345.contigs.RAST.CDS.3627, ERR1022345.contigs.RAST.CDS.3527, ERR1022345.contigs.RAST.CDS.3331, ERR1022345.contigs.RAST.CDS.2861, ERR1022345.contigs.RAST.CDS.2872, ERR1022345.contigs.RAST.CDS.2853, ERR1022345.contigs.RAST.CDS.2546